Intracellular auxin transport

Organism: Arachis hypogaea
Source: Plant Reactome R-AHY-8868949; GO: obsolete auxin homeostasis (GO:0010252)

Inferred computationally, by protein orthology, from the curated rice pathway; names of forms and residue numbers follow that pathway's proteins.

Part of: Auxin transport

Steps (the source gives no order):

(1) PIN LIKES mediated auxin transport from endoplasmic reticulum to cytosol
Equation: IAA [endoplasmic reticulum lumen] => IAA [cytosol]
Catalyst: PILS homolog auxin transporter [endoplasmic reticulum membrane], auxin transmembrane transporter activity
Where:
  IAA = indole-3-acetic acid
  PILS homolog auxin transporter = any of Homologues of PILS1, Homologues of PILS2, Homologues of PILS6a, Homologues of PILS7a
  Homologues of PILS1 = any of LOC112735373, LOC112797704, arahy.Tifrunner.gnm2.ann2.Ah20g005200, arahy.Tifrunner.gnm2.ann2.Ah15g032500, LOC112779624, LOC112784770, LOC112717117, arahy.Tifrunner.gnm2.ann2.Ah09g301400, LOC112711317, LOC112778261, LOC112740667, arahy.Tifrunner.gnm2.ann2.Ah05g032500, LOC112805866, LOC112797590, LOC112726706, arahy.Tifrunner.gnm2.ann2.Ah20g517800
  Homologues of PILS2 = any of LOC112773173, LOC112703025
  Homologues of PILS6a = any of LOC112743897, LOC112797268
  Homologues of PILS7a = any of LOC112730661, arahy.Tifrunner.gnm2.ann2.Ah15g034300, arahy.Tifrunner.gnm2.ann2.Ah05g034300, arahy.Tifrunner.gnm2.ann2.Ah20g006900

(2) IAA transport from vacuolar lumen to cytoplasm: WAT1 mediated
Equation: IAA [plant-type vacuole lumen] => IAA [cytosol]
Catalyst: Homologues of WAT1 homolog [plant-type vacuole membrane], auxin transmembrane transporter activity
Where:
  Homologues of WAT1 homolog = any of LOC112758323, LOC112696346, LOC112765130, arahy.Tifrunner.gnm2.ann2.Ah08g013700

Genes (28): LOC112696346, LOC112703025, LOC112711317, LOC112717117, LOC112726706, LOC112730661, LOC112735373, LOC112740667, LOC112743897, LOC112758323, LOC112765130, LOC112773173, LOC112778261, LOC112779624, LOC112784770, LOC112797268, LOC112797590, LOC112797704, LOC112805866, arahy.Tifrunner.gnm2.ann2.Ah05g032500, arahy.Tifrunner.gnm2.ann2.Ah05g034300, arahy.Tifrunner.gnm2.ann2.Ah08g013700, arahy.Tifrunner.gnm2.ann2.Ah09g301400, arahy.Tifrunner.gnm2.ann2.Ah15g032500, arahy.Tifrunner.gnm2.ann2.Ah15g034300, arahy.Tifrunner.gnm2.ann2.Ah20g005200, arahy.Tifrunner.gnm2.ann2.Ah20g006900, arahy.Tifrunner.gnm2.ann2.Ah20g517800